Folate metabolism in Campylobacter sp 10 1 50
Subsystem of AGORA2 Campylobacter sp 10 1 50, a genome-scale metabolic model of Campylobacter sp 10 1 50, version 2.01. It holds 20 reactions and 12 genes.

reaction | equation | compartment | EC | gene rule | PMID
4-amino-4-deoxychorismate synthase | chorismate + L-glutamine → 4-amino-4-deoxychorismate + L-glutamate | cytosol | 2.6.1.85 | HMPREF1019_RS04075 | -
dihydrofolate synthase | ATP + Dihydropteroate + L-glutamate → ADP + 7,8-Dihydrofolate + H+ + phosphate | cytosol | 6.3.2.12 | HMPREF1019_RS02265 and HMPREF1019_RS02265 | -
dihydrofolate reductase | 7,8-Dihydrofolate + NADP+ ⇌ Folate + NADPH | cytosol | 1.5.1.3 | HMPREF1019_RS02780 | -
Dihydrofolate Reductase | 7,8-Dihydrofolate + H+ + NADPH ⇌ NADP+ + 5,6,7,8-Tetrahydrofolate | cytosol | 1.5.1.3 | HMPREF1019_RS02780 | -
TetrahydrofolateL-glutamate gamma-ligase (ADP-forming) | ATP + L-glutamate + 5,6,7,8-Tetrahydrofolate → ADP + H+ + phosphate + Tetrahydrofolyl-[Glu](2) | cytosol | 6.3.2.17 | HMPREF1019_RS02265 and HMPREF1019_RS02265 | -
Formate-Tetrahydrofolate Ligase | ATP + Formate + 5,6,7,8-Tetrahydrofolate → 10-Formyltetrahydrofolate + ADP + phosphate | cytosol | 6.3.2.17 | HMPREF1019_RS03685 | -
Folylpolyglutamate Synthetase (10Fthf) | 10-Formyltetrahydrofolate + ATP + 4 L-glutamate → 10-formyltetrahydrofolate-[Glu](5) + ADP + 3 H2O + H+ + phosphate | cytosol | 6.3.2.17 | HMPREF1019_RS02265 and HMPREF1019_RS02265 | -
Methenyltetrahydrofolate Cyclohydrolase | H2O + 5,10-Methenyltetrahydrofolate ⇌ 10-Formyltetrahydrofolate + H+ | cytosol | 3.5.4.9 | HMPREF1019_RS03685 or (HMPREF1019_RS05070 and HMPREF1019_RS05070) | -
alkaline phosphatase (Dihydroneopterin) | 7,8-dihydroneopterin 3-triphosphate(4-) + 3 H2O → Dihydroneopterin + 2 H+ + 3 phosphate | cytosol | 3.1.3.1 | HMPREF1019_RS05995 or HMPREF1019_RS08600 | -
dihydroneopterin aldolase | Dihydroneopterin → 2-Amino-4-hydroxy-6-hydroxymethyl-7,8-dihydropteridine + glycolaldehyde | cytosol | 4.1.2.25 | HMPREF1019_RS04025 | -
dihydropteroate synthase | 2-Amino-4-hydroxy-6-hydroxymethyl-7,8-dihydropteridine + 4-Aminobenzoate → Dihydropteroate + H2O | cytosol | 2.5.1.15 | HMPREF1019_RS02780 | -
2-amino-4-hydroxy-6-hydroxymethyldihydropteridine diphosphokinase | 2-Amino-4-hydroxy-6-hydroxymethyl-7,8-dihydropteridine + ATP → 2-Amino-4-hydroxy-6-hydroxymethyl-7,8-dihydropteridine diphosphate + AMP + H+ | cytosol | 2.7.6.3 | HMPREF1019_RS03165 | -
dihydropteroate synthase | 2-Amino-4-hydroxy-6-hydroxymethyl-7,8-dihydropteridine diphosphate + 4-Aminobenzoate → Dihydropteroate + Diphosphate | cytosol | 2.5.1.15 | HMPREF1019_RS02780 | -
5-Formethyltetrahydrofolate Cyclo-Ligase | 5-formyltetrahydrofolate(2-) + ATP → ADP + 5,10-Methenyltetrahydrofolate + phosphate | cytosol | 6.3.3.2 | HMPREF1019_RS09505 | -
Methylenetetrahydrofolate Dehydrogenase (NADP) | 5,10-Methylenetetrahydrofolate + NADP+ ⇌ 5,10-Methenyltetrahydrofolate + NADPH | cytosol | 1.5.1.5 | HMPREF1019_RS05070 and HMPREF1019_RS05070 | -
methylenetetrahydrofolate reductase NADPH2 | 5-Methyltetrahydrofolate + NADP+ ⇌ 2 H+ + 5,10-Methylenetetrahydrofolate + NADPH | cytosol | 1.5.1.20 | HMPREF1019_RS07580 | -
GTP 7, 8-8, 9-Dihydrolase | GTP + H2O → Formamidopyrimidine nucleoside triphosphate | cytosol | 3.5.4.16 | HMPREF1019_RS07315 | -
Formamidopyrimidine Nucleoside Triphosphate 7, 8-8, 9-Dihydrolase | Formamidopyrimidine nucleoside triphosphate + H2O → 2,5-Diaminopyrimidine nucleoside triphosphate + Formate + H+ | cytosol | 3.5.4.16 | HMPREF1019_RS07315 | -
GTP 7, 8-8, 9-Dihydrolase | 2,5-Diaminopyrimidine nucleoside triphosphate → 2,5-Diamino-6-(5-triphosphoryl-3,4-trihydroxy-2-oxopentyl)- amino-4-oxopyrimidine | cytosol | 3.5.4.16 | HMPREF1019_RS07315 | -
2-Amino-4-Hydroxy-6- (Erythro-1, 2, 3-Trihydroxypropyl) Dihydropteridine Triphosphate 7, 8-8, 9-Dihydrolase | 7,8-dihydroneopterin 3-triphosphate(4-) + H2O → 2,5-Diamino-6-(5-triphosphoryl-3,4-trihydroxy-2-oxopentyl)- amino-4-oxopyrimidine | cytosol | 3.5.4.16 | HMPREF1019_RS07315 | -

Genes: HMPREF1019_RS04075, HMPREF1019_RS05995, HMPREF1019_RS08600, HMPREF1019_RS02780, HMPREF1019_RS02265, HMPREF1019_RS04025, HMPREF1019_RS09505, HMPREF1019_RS03685, HMPREF1019_RS03165, HMPREF1019_RS07580, HMPREF1019_RS05070, HMPREF1019_RS07315